MapMan bin: Solute transport > carrier-mediated transport > MFS superfamily > OCT family > organic cation transporter (OCT)
Species: Trochodendron aralioides
Database: MapMan bin assignment (PLAZA 5.0)
Identifier: 24.2.2.3.2
Parent bin: Solute transport > carrier-mediated transport > MFS superfamily > OCT family

Genes assigned to this bin (7):
TAR371G1201, TAR627G0676, TAR627G0884, TAR627G0974, TAR629G0926, TAR629G0964, TAR629G2648
